One subsystem of AGORA2 Lactobacillus pentosus KCA1, a genome-scale metabolic model of Lactobacillus pentosus KCA1, version 2.01: 7 reactions and 8 genes.
Reactions are grouped by the subsystem they have in other AGORA2 strains.

- D-Erythrose 4-phosphate + H2O + NAD+ <=> 4-Phospho-D-erythronate + 2 H+ + NADH in the cytoplasm. Erythrose 4-phosphate dehydrogenase (EC 1.2.1.72), encoded by 1136177.4.225.peg.
- 4-Phospho-D-erythronate + NAD+ <=> H+ + NADH + 2-Oxo-3-hydroxy-4-phosphobutanoate in the cytoplasm. Erythronate 4-phosphate (4per) dehydrogenase (EC 1.1.1.290), encoded by 1136177.4.1648_4.peg or 1136177.4.2225_4.peg.
- L-glutamate + 2-Oxo-3-hydroxy-4-phosphobutanoate <=> 2-Oxoglutarate + O-Phospho-4-hydroxy-L-threonine in the cytoplasm. O-Phospho-4-hydroxy-L-threonine:2-oxoglutarate aminotransferase (EC 2.6.1.52), encoded by 1136177.4.1649.peg.
- H2O + O-Phospho-4-hydroxy-L-threonine => 4-Hydroxy-L-threonine + phosphate in the cytoplasm. 4-Hydroxy-L-threonine synthase (EC 4.2.3.1), encoded by g.24585.CDS.2345.
- ATP + Pyridoxamine => ADP + H+ + Pyridoxamine 5-phosphate in the cytoplasm. Pyridoxamine Kinase (EC 2.7.1.35), encoded by g.24585.CDS.76 or g.24585.CDS.779.
- ATP + Pyridoxal => ADP + H+ + Pyridoxal 5-phosphate in the cytoplasm. Pyridoxal Kinase (EC 2.7.1.35), encoded by 1136177.4.294_11.peg.
- ATP + Pyridoxine => ADP + H+ + Pyridoxine 5-phosphate in the cytoplasm. Pyridoxine Kinase (EC 2.7.1.35), encoded by g.24585.CDS.76 or g.24585.CDS.779.

Subsystem: Vitamin B6 metabolism